A KEGG organism pathway
Organism: Streptomyces rubrolavendulae (Prokaryotes > Bacteria > Actinomycetota > Streptomyces)
The steps and any description are KEGG's general ones. This genome's genes are matched to them by orthology.

[Reaction sequence 1]
Step 1: Nitrate => Nitrite. Nitrite + Acceptor + H2O <=> Nitrate + Reduced acceptor (R00798, EC 1.7.99.-). Catalysed by assimilatory nitrate reductase electron transfer subunit: nasD_1 (A4G23_01582); nitrate reductase / nitrite oxidoreductase, alpha subunit: narG_1 (A4G23_04799), narG_2 (A4G23_04809); nitrate reductase / nitrite oxidoreductase, beta subunit: narY_1 (A4G23_04798), narY_2 (A4G23_04810); assimilatory nitrate reductase catalytic subunit: nasC (A4G23_01575); nitrate reductase gamma subunit: narX_2 (A4G23_04796), narX_5 (A4G23_04812). Alternatively: Nitrate + Hydroquinone <=> Nitrite + Quinone + H2O (R09497, EC 1.7.5.1). Catalysed by nitrate reductase / nitrite oxidoreductase, alpha subunit: narG_1, narG_2; nitrate reductase / nitrite oxidoreductase, beta subunit: narY_1, narY_2; nitrate reductase gamma subunit: narX_2, narX_5.
Step 2: Nitrite => Ammonia. Ammonia + 3 NAD+ + 2 H2O <=> Nitrite + 3 NADH + 3 H+ (R00787, EC 1.7.1.15). Catalysed by nitrite reductase (NADH) large subunit: nasD_2 (A4G23_01583); nitrite reductase (NADH) small subunit: nirD (A4G23_01584).

[Further reactions]
- Ammonia => L-Glutamine. ATP + L-Glutamate + Ammonia <=> ADP + Orthophosphate + L-Glutamine (R00253, EC 6.3.1.2). Catalysed by glutamine synthetase: glnA2_1 (A4G23_00852), glnA (A4G23_01379), glnII (A4G23_01384), glnA2_2 (A4G23_01404).
- L-Glutamate <=> Ammonia. L-Glutamate + NAD+ + H2O <=> 2-Oxoglutarate + Ammonia + NADH + H+ (R00243, EC 1.4.1.2). Catalysed by glutamate dehydrogenase: gdhB_1 (A4G23_02000).
- L-Glutamate <=> Ammonia. L-Glutamate + NADP+ + H2O <=> 2-Oxoglutarate + Ammonia + NADPH + H+ (R00248, EC 1.4.1.13, 1.4.1.4). Catalysed by glutamate dehydrogenase (NADP+): gdhA (A4G23_05429); glutamate synthase (NADPH) large chain: gltB_2 (A4G23_01215); glutamate synthase (NADPH) small chain: gltB_1 (A4G23_01214).
- L-Glutamine => L-Glutamate. 2 L-Glutamate + NADP+ <=> L-Glutamine + 2-Oxoglutarate + NADPH + H+ (R00114, EC 1.4.1.13). Catalysed by glutamate synthase (NADPH) large chain: gltB_2; glutamate synthase (NADPH) small chain: gltB_1.
- CO2 => HCO3-. HCO3- + H+ <=> CO2 + H2O (R10092, EC 4.2.1.1). Catalysed by carbonic anhydrase: mtcA1 (A4G23_01282), cynT (A4G23_05317), mtcA2 (A4G23_05461).
- 2-Nitropropane => Nitrite. Ethylnitronate + Oxygen + Reduced FMN <=> Acetaldehyde + Nitrite + FMN + H2O (R00025, EC 1.13.12.16). Catalysed by nitronate monooxygenase: A4G23_01617, A4G23_04450.

[Other genes on the map]
- narK (A4G23_01978): Nitrate/nitrite transporter NarK [K02575]
- narK2 (A4G23_04808): putative nitrate/nitrite transporter NarK2 [K02575]

[Compounds on the reference map, across all species]
Oxygen; CO2; Ammonia; L-Glutamate; Formate; L-Glutamine; Nitrite; Carbamoyl phosphate; Hydroxylamine; Nitrate; HCO3-; Formamide; Nitric oxide; Nitrogen; Nitrile; Nitrous oxide; Cyanate; Carbamate; Hydrazine; Nitroalkane

This pathway is Nitrogen metabolism - Streptomyces rubrolavendulae.
KEGG pathway srn00910
Class: Metabolism > Energy metabolism

The biological process of the nitrogen cycle is a complex interplay among different microorganisms catalyzing different reactions, where nitrogen is found in various oxidation states ranging from +5 in nitrate to -3 in ammonia. The core nitrogen cycle involves four reduction pathways and two oxidation pathways. Nitrogen fixation is the process of reducing atmospheric molecular nitrogen to ammonia, a biologically useful reduced form incorporated into amino acids and other vital compounds. The ability of fixing atmospheric nitrogen by the nitrogenase enzyme complex is present in restricted prokaryotes (diazotrophs). The other reduction pathways are assimilatory nitrate reduction and dissimilatory nitrate reduction both for conversion to ammonia, and denitrification. Denitrification is a respiration in which nitrate or nitrite is reduced as a terminal electron acceptor under low oxygen or anoxic conditions, producing gaseous nitrogen compounds (N2, NO and N2O) to the atmosphere. The two oxidation pathways are nitrification and anaerobic ammonium oxidation (anammox). Nitrification is the oxidation of ammonia (NH3) with oxygen into nitrite followed by the oxidation of nitrite into nitrate. The first step is performed by ammonia-oxidizing microorganisms (e.g., Nitrosomonas and Nitrosococcus) and the second step by nitrite-oxidizing microorganisms (e.g., Nitrobacter). Anammox is a biochemical process of oxidizing ammonium (NH4+) into dinitrogen gas (N2) using nitrite as an electron acceptor. It occurs in the anammoxosome, a membrane bound compartment inside the cytoplasm, of anammox bacteria (e.g., Planctomycetes).

[Modules complete in this genome]
- Dissimilatory nitrate reduction, nitrate => ammonia (M00530)

[Related pathways]
- Arginine biosynthesis; Alanine, aspartate and glutamate metabolism; Cyanoamino acid metabolism; Glyoxylate and dicarboxylate metabolism; Methane metabolism; Other carbon fixation pathways
